Organism: Streptococcus agalactiae. Proteins placed by automatic annotation (unreviewed entries).

Sub-pathway: protein N(6)-(lipoyl)lysine from lipoate
Step 1 of 2: lipoate--protein ligase (EC 6.3.1.20). Genes: lplA-1 (Q7WSK0)
  L-lysyl-[lipoyl-carrier protein] + (R)-lipoate + ATP = N(6)-[(R)-lipoyl]-L-lysyl-[lipoyl-carrier protein] + AMP + diphosphate + H(+) [RHEA:49288]

Pathway: protein lipoylation via exogenous pathway (protein modification) in Streptococcus agalactiae.
